Pyridoxal 5'-phosphate salvage in Lentzea guizhouensis

Class: Cofactor metabolism. Proteins placed by automatic annotation (unreviewed entries).

Sub-pathway: pyridoxal 5'-phosphate from pyridoxine 5'-phosphate
Step 1 of 1: pyridoxal 5'-phosphate synthase (EC 1.4.3.5). Genes: pdxH (BBK82_11295, A0A1B2HFS4)
  pyridoxine 5'-phosphate + O2 = pyridoxal 5'-phosphate + H2O2 [RHEA:15149]
  pyridoxamine 5'-phosphate + O2 + H2O = pyridoxal 5'-phosphate + H2O2 + NH4(+) [RHEA:15817]
